EMBL GEMs Frankia casuarinae CcI3: Fatty acid synthesis
Organism: Frankia casuarinae CcI3
3 reactions and 2 genes.
The model file names no subsystems; reactions are grouped by the subsystem or pathway that their identifiers have in BiGG, VMH, KEGG or MetaCyc, so a group may be only a fragment of its pathway.

1. B-ketoacyl synthetase (octadecanoate) (KAS13), EC 2.3.1.41
   Acetyl-CoA + 23 H+ + 8 Malonyl-CoA + 16 NADPH -> 8 CO2 + 9 CoA + 7 H2O + 16 NADP+ + Octadecanoate (n-C18:0)  (cytosol)
   Genes: WP_011436510.1 and WP_011437862.1

2. B-ketoacyl synthetase (n-C18:1) (KAS17)
   Acetyl-CoA + 22 H+ + 8 Malonyl-CoA + 15 NADPH -> 8 CO2 + 9 CoA + 7 H2O + 15 NADP+ + Octadecenoate (n-C18:1)  (cytosol)
   Genes: WP_011436510.1 and WP_011437862.1

3. B-ketoacyl synthetase (n-C16:1) (KAS7)
   Acetyl-CoA + 19 H+ + 7 Malonyl-CoA + 13 NADPH -> 7 CO2 + 8 CoA + 6 H2O + Hexadecenoate (n-C16:1) + 13 NADP+  (cytosol)
   Genes: WP_011436510.1 and WP_011437862.1